A KEGG organism pathway
Organism: Mycolicibacterium anyangense (Prokaryotes > Bacteria > Actinomycetota > Mycolicibacterium)
Derived from the reference map by orthology, which does not show that the pathway is active here.

[Genes]
* ku (MANY_29570): non-homologous end joining protein Ku [K10979]
* ligD (MANY_29550): multifunctional non-homologous end joining protein LigD [K01971; EC 6.5.1.1]

This pathway is Non-homologous end-joining - Mycolicibacterium anyangense.
KEGG pathway many03450
Class: Genetic Information Processing > Replication and repair
